Phagosome - Branchiostoma belcheri (Belcher's lancelet)
KEGG pathway bbel04145
Organism: Branchiostoma belcheri (Belcher's lancelet) (Eukaryotes > Animals > other Chordates > Cephalochordates)
Derived from the reference map by orthology, which does not show that the pathway is active here.
Class: Cellular Processes > Transport and catabolism

[Interactions and regulation (reference wiring, genes placed by orthology)]
* The complex of 109469988 [EEA1] + 109465402 [RAB5B] binds 109463078 [PIK3C3].
* The complex of 109483988 [DYNC1H] group (109483988 [DYNC1H], 109470648 [DYNC2H], 109483605 [DYNC1I], 109473726 [DYNC1LI]) + 109487884 [RAB7A] binds the complex of 109461501 [TUBA] group (109461501 [TUBA], 109468313 [TUBA], 109477162 [TUBA], 109478710 [TUBA], 109481131 [TUBA], 109481842 [TUBA], 109481843 [TUBA], 109481844 [TUBA], 109481845 [TUBA], 109484459 [TUBA], 109484474 [TUBA], 109486300 [TUBA], 109486584 [TUBA], 109488284 [TUBA]) + 109475618 [TUBB].
* 109461501 [TUBA] group binds 109475618 [TUBB].

[Genes]
* 109463078: phosphatidylinositol 3-kinase catalytic subunit type 3-like [K00914; EC 2.7.1.137]
* 109465397: 1-phosphatidylinositol 3-phosphate 5-kinase-like isoform X1 [K00921; EC 2.7.1.150]
* 109479966: LOW QUALITY PROTEIN: phosphatidylinositol 4,5-bisphosphate 3-kinase catalytic subunit alpha isoform-like [K00922; EC 2.7.1.153]
* 109480004: phosphatidylinositol 4,5-bisphosphate 3-kinase catalytic subunit delta isoform-like [K00922; EC 2.7.1.153]
* 109470719: alkaline phosphatase-like [K01077; EC 3.1.3.1]
* 109473040: cathepsin B-like isoform X1 [K01363; EC 3.4.22.1]
* 109469267: cathepsin L1-like isoform X1 [K01365; EC 3.4.22.15]
* 109469276: cathepsin L1-like [K01365; EC 3.4.22.15]
* 109469277: cathepsin L1-like [K01365; EC 3.4.22.15]
* 109469278: cathepsin L1-like [K01365; EC 3.4.22.15]
* 109469281: cathepsin L1-like [K01365; EC 3.4.22.15]
* 109469283: cathepsin L1-like isoform X1 [K01365; EC 3.4.22.15]
* 109469284: cathepsin L1-like [K01365; EC 3.4.22.15]
* 109469285: cathepsin L1-like [K01365; EC 3.4.22.15]
* 109469286: cathepsin L1-like [K01365; EC 3.4.22.15]
* 109479740: cathepsin L1-like [K01365; EC 3.4.22.15]
* 109480487: cathepsin L1-like [K01365; EC 3.4.22.15]
* 109475415: lysosomal aspartic protease-like [K01379; EC 3.4.23.5]
* 109475550: LOW QUALITY PROTEIN: lysosomal aspartic protease-like [K01379; EC 3.4.23.5]
* 109478977: cathepsin D-like [K01379; EC 3.4.23.5]
* 109484695: dynamin-1-like [K01528; EC 3.6.5.5]
* 109476412: V-type H+-transporting ATPase subunit H [K02144]
* 109484061: V-type H+-transporting ATPase subunit A [K02145; EC 7.1.2.2]
* 109480774: V-type H+-transporting ATPase subunit d [K02146]
* 109463238: V-type H+-transporting ATPase subunit B [K02147]
* 109473038: V-type H+-transporting ATPase subunit C [K02148]
* 109471029: V-type H+-transporting ATPase subunit D [K02149]
* 109467474: V-type H+-transporting ATPase subunit E [K02150]
* 109475812: V-type H+-transporting ATPase subunit F [K02151]
* 109466161: V-type H+-transporting ATPase subunit G [K02152]
* 109462331: V-type H+-transporting ATPase subunit a [K02154]
* 109470640: V-type H+-transporting ATPase 16kDa proteolipid subunit [K02155]
* 109475961: LOW QUALITY PROTEIN: phosphatidylinositol 3-kinase regulatory subunit alpha-like [K02649]
* 109466639: V-type H+-transporting ATPase 21kDa proteolipid subunit [K03661]
* 109470682: V-type H+-transporting ATPase S1 subunit [K03662]
* 109480423: uncharacterized protein LOC109480423 [K03991]
* 109462349: rho-related protein rac1A-like isoform X1 [K04392]
* 109481565: ras-related C3 botulinum toxin substrate 1 isoform X1 [K04392]
* 109471151: dynactin subunit 1-like isoform X1 [K04648]
* 109463371: neurogenic locus notch homolog protein 1-like [K04659]
* 109468189: uncharacterized protein LOC109468189 [K04659]
* 109474168: cartilage oligomeric matrix protein-like [K04659]
* 109475252: cartilage oligomeric matrix protein-like [K04659]
* 109475273: cartilage oligomeric matrix protein-like [K04659]
* 109475738: cartilage oligomeric matrix protein-like [K04659]
* 109476155: cartilage oligomeric matrix protein-like [K04659]
* 109477096: cartilage oligomeric matrix protein-like [K04659]
* 109479687: uncharacterized protein LOC109479687 [K04659]
* 109480413: cartilage oligomeric matrix protein-like [K04659]
* 109481033: cartilage oligomeric matrix protein-like [K04659]
* 109483219: LOW QUALITY PROTEIN: thrombospondin-3-like [K04659]
* 109484912: thrombospondin-2-like [K04659]
* 109478324: actin, muscle-like [K05692]
* 109480053: actin-2-like [K05692]
* 109483419: actin, cytoplasmic [K05692]
* 109487947: actin-2-like [K05692]
* 109469675: integrin beta-1-A-like [K05719]
* 109478064: integrin beta-1-like [K05719]
* 109474645: integrin alpha 5 [K06484]
* 109466555: lysosome-associated membrane glycoprotein 1-like [K06528]
* 109466616: lysosome-associated membrane glycoprotein 1-like [K06528]
* 109466617: lysosome-associated membrane glycoprotein 1-like [K06528]
* 109466685: lysosome-associated membrane glycoprotein 1-like [K06528]
* 109466972: lysosome-associated membrane glycoprotein 2-like [K06528]
* 109472939: lysosome-associated membrane glycoprotein 2-like [K06528]
* 109476307: lysosome-associated membrane glycoprotein 1-like [K06528]
* 109478362: lysosome-associated membrane glycoprotein 2-like [K06528]
* 109481197: lysosome-associated membrane glycoprotein 1-like [K06528]
* 109481327: lysosome-associated membrane glycoprotein 1-like [K06528]
* 109481414: lysosome-associated membrane glycoprotein 2-like [K06528]
* 109481434: lysosome-associated membrane glycoprotein 1-like [K06528]
* 109482581: lysosome-associated membrane glycoprotein 1-like [K06528]
* 109486061: uncharacterized protein LOC109486061 [K06528]
* 109487002: lysosome-associated membrane glycoprotein 1-like [K06528]
* 109487039: lysosome-associated membrane glycoprotein 1-like [K06528]
* 109464302: uncharacterized protein LOC109464302 [K06560]
* 109466723: LOW QUALITY PROTEIN: macrophage mannose receptor 1-like [K06560]
* 109466808: uncharacterized protein LOC109466808 [K06560]
* 109468216: uncharacterized protein LOC109468216 [K06560]
* 109468398: uncharacterized protein LOC109468398 [K06560]
* 109466778: CD209 antigen-like protein E [K06563]
* 109467246: CD209 antigen-like [K06563]
* 109472037: CD209 antigen-like [K06563]
* 109477994: C-type lectin domain family 4 member M-like [K06563]
* 109483972: C-type lectin domain family 10 member A-like [K06563]
* 109461501: tubulin alpha-1A chain-like [K07374]
* 109468313: tubulin alpha-1C chain-like [K07374]
* 109477162: tubulin alpha-8 chain-like [K07374]
* 109478710: tubulin alpha-1A chain-like [K07374]
* 109481131: tubulin alpha-1A chain-like [K07374]
* 109481842: tubulin alpha-2 chain-like [K07374]
* 109481843: tubulin alpha-1C chain-like [K07374]
* 109481844: tubulin alpha-4A chain-like [K07374]
* 109481845: tubulin alpha-4A chain-like [K07374]
* 109484459: tubulin alpha-1A chain-like isoform X1 [K07374]
* 109484474: uncharacterized protein LOC109484474 [K07374]
* 109486300: tubulin alpha-1 chain-like [K07374]
* 109486584: tubulin alpha-1A chain [K07374]
* 109488284: tubulin alpha chain [K07374]
* 109475618: tubulin beta-4B chain [K07375]
* 109468973: ras-related protein Rab-27A-like [K07885]
* 109465402: ras-related protein Rab-5A-like isoform X1 [K07888]
* 109487884: ras-related protein Rab-7a [K07897; EC 3.6.5.2]
* 109465002: cytochrome b-245 light chain-like [K08009]
* 109484521: neutrophil cytosol factor 2-like isoform X1 [K08010]
* 109482857: LOW QUALITY PROTEIN: neutrophil cytosolic factor 1-like [K08011]
* 109487168: uncharacterized protein LOC109487168 isoform X1 [K08011]
* 109483455: neutrophil cytosol factor 4-like isoform X1 [K08012]
* 109467971: calnexin-like isoform X1 [K08054]
* 109476060: calreticulin [K08057]
* 109479724: phosphoinositide 3-kinase regulatory subunit 4-like [K08333; EC 2.7.11.1]
* 109462221: beclin-1-like [K08334]
* 109468650: ubiquitin-like protein ATG12 [K08336]
* 109471467: ubiquitin-like modifier-activating enzyme ATG7 [K08337]
* 109488116: autophagy protein 5-like isoform X1 [K08339]
* 109472711: gamma-aminobutyric acid receptor-associated protein [K08341]
* 109473943: gamma-aminobutyric acid receptor-associated protein-like 2 [K08341]
* 109475247: cysteine protease ATG4D-like [K08342; EC 3.4.22.-]
* 109485816: cysteine protease ATG4A-like [K08342; EC 3.4.22.-]
* 109485073: ubiquitin-like-conjugating enzyme ATG3 [K08343]
* 109462945: syntaxin-18-like isoform X1 [K08492]
* 109477597: vesicle-associated membrane protein 7-like [K08515]
* 109485536: vesicle-associated membrane protein 7-like [K08515]
* 109484595: vesicle-trafficking protein SEC22b-B-like [K08517]
* 109461917: protein transport protein Sec61 subunit beta-like [K09481]
* 109461944: LOW QUALITY PROTEIN: uncharacterized protein LOC109461944 [K10062]
* 109468874: low affinity immunoglobulin epsilon Fc receptor-like [K10066]
* 109472565: collectin-11-like [K10066]
* 109475098: alpha-N-acetylgalactosamine-specific lectin-like isoform X1 [K10066]
* 109476244: C-type lectin domain family 4 member M-like [K10066]
* 109481854: collectin-11-like [K10066]
* 109482792: collectin-11-like isoform X1 [K10066]
* 109487466: collectin-11-like [K10066]
* 109487480: collectin-11-like [K10066]
* 109487481: C-type lectin 1-like [K10066]
* 109465273: cuticle collagen 2C-like [K10068]
* 109472389: pulmonary surfactant-associated protein D-like [K10068]
* 109473414: collagen alpha chain CG42342-like [K10068]
* 109475193: pulmonary surfactant-associated protein D-like [K10068]
* 109476654: collagen alpha-1(I) chain-like [K10068]
* 109476948: pulmonary surfactant-associated protein D-like [K10068]
* 109479462: collectin-12-like [K10068]
* 109483496: collectin-12-like [K10068]
* 109485685: collagen alpha-1(XXV) chain-like [K10068]
* 109485690: collectin-12-like [K10068]
* 109480070: cation-dependent mannose-6-phosphate receptor [K10089]
* 109475977: fibrinogen-like protein A [K10104]
* 109483988: LOW QUALITY PROTEIN: cytoplasmic dynein 1 heavy chain 1-like [K10413]
* 109470648: cytoplasmic dynein 2 heavy chain 1-like [K10414]
* 109483605: cytoplasmic dynein 1 intermediate chain 2-like [K10415]
* 109473726: cytoplasmic dynein 1 light intermediate chain 1-like [K10416]
* 109482258: cytoplasmic dynein 2 light intermediate chain 1-like [K10417]
* 109463669: dynein light chain 2, cytoplasmic isoform X1 [K10418]
* 109476564: dynein light chain 2, cytoplasmic-like [K10418]
* 109476566: dynein light chain LC6, flagellar outer arm-like [K10418]
* 109473700: dynein light chain roadblock-type 2-like [K10419]
* 109464731: dynein light chain Tctex-type 1 [K10420]
* 109474581: dynactin subunit 2-like [K10424]
* 109468156: dynactin subunit 3-like [K10425]
* 109466229: dynactin subunit 4-like isoform X1 [K10426]
* 109483835: dynactin subunit 5 [K10427]
* 109473785: microtubule-associated proteins 1A/1B light chain 3A-like [K10435]
* 109483719: microtubule-associated proteins 1A/1B light chain 3C-like [K10435]
* 109469557: protein transport protein Sec61 subunit alpha [K10956]
* 109468978: aminopeptidase N-like [K11140; EC 3.4.11.2]
* 109469006: aminopeptidase Ey-like isoform X1 [K11140; EC 3.4.11.2]
* 109473418: aminopeptidase N-like [K11140; EC 3.4.11.2]
* 109473668: aminopeptidase N-like [K11140; EC 3.4.11.2]
* 109474013: aminopeptidase N-like [K11140; EC 3.4.11.2]
* 109478945: aminopeptidase N-like [K11140; EC 3.4.11.2]
* 109483944: hepatocyte growth factor-regulated tyrosine kinase substrate-like isoform X1 [K12182]
* 109469988: early endosome antigen 1-like isoform X1 [K12478]
* 109479988: vesicle-associated membrane protein 3-like isoform X1 [K13504]
* 109469834: syntaxin-12-like isoform X1 [K13813]
* 109478448: cuticle collagen 1-like [K13884]
* 109481735: scavenger receptor class B member 1-like [K13885]
* 109471075: beta-centractin [K16575]
* 109469166: actin-related protein 10-like [K16576]
* 109463968: autophagy-related protein 16-1-like [K17890]
* 109477429: run domain Beclin-1-interacting and cysteine-rich domain-containing protein-like [K19330]
* 109463302: rab5 GDP/GTP exchange factor-like [K20131]
* 109483139: oxysterol-binding protein-related protein 2-like isoform X1 [K20174]
* 109472974: vacuolar protein sorting-associated protein 11 homolog [K20179]
* 109466945: vacuolar protein sorting-associated protein 16 homolog isoform X1 [K20180]
* 109487682: vacuolar protein sorting-associated protein 18 homolog [K20181]
* 109463343: vacuolar protein sorting-associated protein 33A-like [K20182]
* 109474764: vam6/Vps39-like protein isoform X1 [K20183]
* 109478089: vacuolar protein sorting-associated protein 41 homolog isoform X1 [K20184]
* 109477439: vacuolar fusion protein MON1 homolog A-like isoform X1 [K20195]
* 109481111: UV radiation resistance associated protein-like [K21249]
* 109466371: cytochrome b-245 heavy chain-like [K21421; EC 1.-.-.-]
* 109486792: vacuolar fusion protein CCZ1 homolog [K27045]
* 109465905: GTPase-activating protein and VPS9 domain-containing protein 1-like [K27566]
